# RNA processing > ribonuclease activities

Organism: Panicum hallii
Source: MapMan bin assignment (PLAZA 5.0)

RNA processing > ribonuclease activities > endoribonuclease (RNase Z) (4):
- Pahal.1G086150
- Pahal.1G116600
- Pahal.2G309700
- Pahal.5G534500

RNA processing > ribonuclease activities > protein-only ribonuclease (RNase P) (5):
Pahal.4G062300 Pahal.1G109700 Pahal.4G251600 Pahal.5G006600 Pahal.4G062000

RNA processing > ribonuclease activities > RNA-dependent RNase P complex (14):
Pahal.2G350300, Pahal.2G461200, Pahal.3G243800, Pahal.4G038900, Pahal.5G297800, Pahal.7G087800, Pahal.7G087900, Pahal.7G088600, Pahal.8G001700, Pahal.8G041600, Pahal.9G098400, Pahal.9G592500, Pahal.9G606500, Pahal.J035300

Identifier: 16.6
Parent bin: RNA processing
Child terms with annotated genes: RNA processing > ribonuclease activities > endoribonuclease (RNase Z) (4); RNA processing > ribonuclease activities > protein-only ribonuclease (RNase P) (5); RNA processing > ribonuclease activities > RNA-dependent RNase P complex (14)
